UMP biosynthesis via de novo pathway in Arcticibacterium luteifluviistationis

Class: Pyrimidine metabolism. Proteins placed by automatic annotation (unreviewed entries).

Sub-pathway: (S)-dihydroorotate from bicarbonate
Step 1 of 3: carbamoyl-phosphate synthase (glutamine-hydrolyzing) (EC 6.3.5.5); glutaminase (EC 3.5.1.2). Genes: carA (DJ013_10700, A0A2Z4GBF4)
  hydrogencarbonate + L-glutamine + 2 ATP + H2O = carbamoyl phosphate + L-glutamate + 2 ADP + phosphate + 2 H(+) [RHEA:18633]
  L-glutamine + H2O = L-glutamate + NH4(+) [RHEA:15889]
Step 2 of 3: aspartate carbamoyltransferase (EC 2.1.3.2). Genes: pyrB (DJ013_20935, A0A2Z4GH38)
  carbamoyl phosphate + L-aspartate = N-carbamoyl-L-aspartate + phosphate + H(+) [RHEA:20013]

Sub-pathway: orotate from (S)-dihydroorotate (quinone route)
Step 1 of 1: dihydroorotate dehydrogenase (quinone) (EC 1.3.5.2). Genes: pyrD (DJ013_15390, A0A2Z4GDT2)
  (S)-dihydroorotate + a quinone = orotate + a quinol [RHEA:30187]

Sub-pathway: UMP from orotate
Step 1 of 2: orotate phosphoribosyltransferase (EC 2.4.2.10). Genes: pyrE (DJ013_12740, A0A2Z4GCZ7)
  orotidine 5'-phosphate + diphosphate = orotate + 5-phospho-alpha-D-ribose 1-diphosphate [RHEA:10380]
Step 2 of 2: orotidine-5'-phosphate decarboxylase (EC 4.1.1.23). Genes: pyrF (DJ013_21250, A0A2Z4GIB8)
  orotidine 5'-phosphate + H(+) = UMP + CO2 [RHEA:11596]
